MapMan bin: RNA processing > organelle machinery > post-transcriptional gene expression regulation > plastidial mRNA chaperone (RLSB/BSF)
Species: Durio zibethinus
Database: MapMan bin assignment (PLAZA 5.0)
Identifier: 16.11.5.1
Parent bin: RNA processing > organelle machinery > post-transcriptional gene expression regulation

Genes assigned to this bin (1):
- Duzib093G0931
